# Aeromonas dhakensis BC18

Carbohydrate-active enzymes of this genome, by CAZy family (locus or protein name [GenBank protein]).
Taxonomy ID: 196024
Lineage: cellular organisms; Bacteria; Pseudomonadati; Pseudomonadota; Gammaproteobacteria; Aeromonadales; Aeromonadaceae; Aeromonas
Glycoside Hydrolases (GH) in 43 proteins; GlycosylTransferases (GT) in 40 proteins; Carbohydrate Esterases (CE) in 4 proteins; Carbohydrate-Binding Modules (CBM) in 18 proteins

GH1 (1): NRZ32_07240 [WAG12924.1]
GH2 (2): NRZ32_19690 (EbgA) [WAG11285.1]; NRZ32_17710 [WAG10935.1]
GH3 (1): NRZ32_10620 [WAG09624.1]
GH4 (1): NRZ32_19225 [WAG11203.1]
GH9 (1): NRZ32_12750 [WAG10025.1]
GH13 (5): NRZ32_13110 [WAG10087.1]; NRZ32_16105 (TreC) [WAG10640.1]; NRZ32_03595 [WAG12231.1]; NRZ32_21185 [WAG11564.1]; NRZ32_03135 [WAG12144.1]
GH18+CBM5+CBM5 (1): NRZ32_02110 [WAG11954.1]
GH20 (2): NRZ32_04905 [WAG12482.1]; NRZ32_12760 [WAG10027.1]
GH23 (8): NRZ32_02015 [WAG11935.1]; NRZ32_20515 [WAG11440.1]; NRZ32_03590 [WAG13525.1]; NRZ32_16465 [WAG10707.1]; NRZ32_06165 (MltF) [WAG12720.1]; NRZ32_09055 [WAG13250.1]; NRZ32_05065 [WAG12510.1]; NRZ32_15940 (MltC) [WAG10613.1]
GH23+CBM50+CBM50+CBM50 (1): NRZ32_05095 [WAG13532.1]
GH32 (1): NRZ32_12085 [WAG09900.1]
GH36 (1): NRZ32_09455 [WAG13327.1]
GH63 (1): NRZ32_12840 (YgjK) [WAG10043.1]
GH73 (2): NRZ32_11350 (FlgJ) [WAG09759.1]; NRZ32_09705 [WAG13371.1]
GH77 (1): NRZ32_15080 (MalQ) [WAG10459.1]
GH84 (1): NRZ32_04610 [WAG12424.1]
GH102 (1): NRZ32_08520 (MltA) [WAG13160.1]
GH103 (3): NRZ32_13555 (MltB) [WAG10174.1]; NRZ32_07450 [WAG12957.1]; NRZ32_04975 (MltB) [WAG12495.1]
GHnc (2): NRZ32_00435 [WAG11665.1]; NRZ32_08050 (MltG) [WAG13071.1]
GT1 (2): NRZ32_14460 [WAG10344.1]; NRZ32_13660 [WAG10195.1]
GT2 (9): NRZ32_18015 [WAG10991.1]; NRZ32_03150 [WAG12147.1]; NRZ32_14205 [WAG10295.1]; NRZ32_11625 [WAG09812.1]; NRZ32_19510 [WAG11256.1]; NRZ32_02185 (ArnC) [WAG11968.1]; NRZ32_18000 [WAG10988.1]; NRZ32_11665 [WAG09818.1]; NRZ32_11585 [WAG09804.1]
GT4 (4): NRZ32_11610 [WAG09809.1]; NRZ32_07640 [WAG12992.1]; NRZ32_11620 [WAG09811.1]; NRZ32_11630 [WAG09813.1]
GT4+CE4 (1): NRZ32_18390 [WAG11062.1]
GT5 (1): NRZ32_16015 (GlgA) [WAG10627.1]
GT9 (4): NRZ32_18370 [WAG11058.1]; NRZ32_19515 (WaaF) [WAG11257.1]; NRZ32_18600 [WAG11097.1]; NRZ32_19505 [WAG11255.1]
GT19 (1): NRZ32_03015 (LpxB) [WAG12122.1]
GT25 (1): NRZ32_18380 [WAG11060.1]
GT28 (1): NRZ32_16410 (MurG) [WAG10696.1]
GT30 (1): NRZ32_19520 (WaaA) [WAG11258.1]
GT35 (1): NRZ32_08955 [WAG13232.1]
GT51 (4): NRZ32_07420 (MtgA) [WAG13545.1]; NRZ32_14630 (MrcB) [WAG10372.1]; NRZ32_13255 [WAG10115.1]; NRZ32_05815 (PbpC) [WAG12653.1]
GT83 (1): NRZ32_02170 (ArnT) [WAG11965.1]
GT99+GT102+GT103 (1): NRZ32_11675 [WAG09820.1]
GT104 (1): NRZ32_13410 (EarP) [WAG10146.1]
GT119 (2): NRZ32_13550 (RodA) [WAG10173.1]; NRZ32_16415 (FtsW) [WAG10697.1]
GT121 (1): NRZ32_18385 [WAG11061.1]
GTnc (2): NRZ32_18055 (PseG) [WAG10998.1]; NRZ32_03140 [WAG12145.1]
CE9 (2): NRZ32_04890 (NagA) [WAG12479.1]; NRZ32_01205 (NagA) [WAG11795.1]
CE11 (1): NRZ32_16385 (LpxC) [WAG10691.1]
CBM5+GH19+CBM73 (1): NRZ32_02120 [WAG13518.1]
CBM13 (1): NRZ32_18660 [WAG11109.1]
CBM34+GH13 (1): NRZ32_17950 (MalZ) [WAG10978.1]
CBM41+CBM48+GH13 (1): NRZ32_00080 (PulA) [WAG11598.1]
CBM48+GH13 (3): NRZ32_15075 (GlgB) [WAG10458.1]; NRZ32_15070 (GlgX) [WAG10457.1]; NRZ32_08780 (GlgX) [WAG13197.1]
CBM50 (2): NRZ32_19985 [WAG11343.1]; NRZ32_01845 [WAG11902.1]
CBM50+CBM50 (1): NRZ32_01320 [WAG11818.1]
CBM73+GH18+CBM5 (1): NRZ32_01730 [WAG13515.1]
CBMnc (2): NRZ32_18665 [WAG13622.1]; NRZ32_00285 [WAG11636.1]